Organism: Vitis vinifera
Source: GrapeCyc enzyme list, placed on PMN pathways by enzyme name (computationally predicted pathway/genome database)

Reaction steps:
1. D-myo-inositol (1,3,4)-trisphosphate + ATP => H+ + D-myo-inositol (1,3,4,6)-tetrakisphosphate + ADP (EC 2.7.1.159)
   enzyme: inositol 1,3,4-triphosphate 6 kinase, encoded by Vitvi18g00597, Vitvi02g00724, Vitvi05g01686, Vitvi16g00097
2. D-myo-inositol (1,3,4,6)-tetrakisphosphate + ATP => H+ + D-myo-inositol 1,3,4,5,6-pentakisphosphate + ADP (EC 2.7.1.140)
   no enzyme is linked to this step in the database
3. D-myo-inositol (1,3,4)-trisphosphate + ATP => H+ + D-myo-inositol (1,3,4,5)-tetrakisphosphate + ADP (EC 2.7.1.159)
   enzyme: myo-inositol polyphosphate kinase, encoded by Vitvi18g00597, Vitvi02g00724, Vitvi05g01686, Vitvi16g00097
4. D-myo-inositol (1,3,4,5)-tetrakisphosphate + ATP => H+ + D-myo-inositol 1,3,4,5,6-pentakisphosphate + ADP (EC 2.7.1.151)
   no enzyme is linked to this step in the database
5. ATP + D-myo-inositol 1,3,4,5,6-pentakisphosphate => ADP + phytate + H+ (EC 2.7.1.158)
   enzyme: inositol-1,3,4,5,6-pentakisphosphate 2-kinase, encoded by Vitvi18g00994, Vitvi02g00724
   follows step 2

Genes (5): Vitvi18g00597, Vitvi02g00724, Vitvi05g01686, Vitvi16g00097, Vitvi18g00994

This is the pathway 1D-myo-inositol hexakisphosphate biosynthesis V (from Ins(1,3,4)P3)

Identifier: PWY-6554
Synonyms: phytate biosynthesis
Pathway class: Phytate Biosynthesis
Linked pathways: phytate -> inositol diphosphates biosynthesis
Evidence in the reference record: computational

Summary (from the reference record of this pathway):
Summary from MetaCyc: General Background 1D-myo-inositol 1,2,3,4,5,6-hexakisphosphate (phytate, phytic acid) is one of the most prevalent forms of phosphorylated inositols in the eukaryotic cell, with a total concentration of 15-100 μM [PMID 3426614, 1684044, 8435066]. It's cellular distribution is not completely known - some of it is soluble, some is "wall-papered" around membranes, while some is bound to proteins [PMID 9838040]. In plant seeds, large amount of phytate are complexed with cations and deposited as globular inclusions in membrane-bound storage bodies [PMID 15700415]. The compound has been proposed to have a number of signaling roles, including regulation of insulin exocytosis [PMID 9114007], regulation of nuclear mRNA export [PMID 10390371, 10683435], binding of the clathrin assembly proteins AP2 and AP3 [PMID 1849645, 1371119], inhibition of clathrin cage assembly [PMID 7814377, 7829485], and inhibition of serine and threonine protein phosphatases that are thought to regulate L-type Ca2+ channels [PMID 9334307]. About This Pathway In plant cells phytate serves as a storage form of myo-inositol, phosphate and mineral nutrients for utilization during seed germination and seedling growth. It is deposited within single-membrane storage organelles referred to as protein bodies and is usually present as mixed complexes with different cations, including K+, Mg2+, Ca2+, Fe2+, and Zn2+, known as phytin [PMID 11590064, 8744268]. Although phytin only makes up about 1% of the seed weight, it may contain up to 80% of the total seed phosphorus [PMID 15700415]. Phytate is also present in other plant tissues and organs such as pollen, roots, tuber and turions in smaller quantities [PMID 14568069]. One phytate biosynthetic pathway found in plants proceeds from D-myo-inositol (1,4,5)-trisphosphate (produced by phospholipase C) as described in 1D-myo-inositol hexakisphosphate biosynthesis I (from Ins(1,4,5)P3) by a series of successive phosphorylations carried out by only two enzymes. A second, indirect pathway, has been suggested to occur via D-myo-inositol (1,3,4)-trisphosphate. The pathway is indirect because D-myo-inositol (1,3,4)-trisphosphate itself is produced from D-myo-inositol (1,4,5)-trisphosphate (see D-myo-inositol (1,3,4)-trisphosphate biosynthesis). However, once formed, D-myo-inositol (1,3,4)-trisphosphate can be phosphorylated by inositol-tetrakisphosphate 1-kinase [multifunctional] (AT5G16760.1), an enzyme that does not recognize D-myo-inositol (1,4,5)-trisphosphate as substrate [PMID 14568069]. The products of AT5G16760.1 are then phosphorylated further by the same enzymes used in 1D-myo-inositol hexakisphosphate biosynthesis I (from Ins(1,4,5)P3).
